One subsystem of 206043.3 (emmamglass/ProbioticsAndWomensHealth), a genome-scale metabolic model of Actinomyces oricola: 42 reactions and 16 genes.
The model file names no subsystems; reactions are grouped by the subsystem or pathway that their identifiers have in BiGG, VMH, KEGG or MetaCyc, so a group may be only a fragment of its pathway.
Identifiers like aos:AXE84_10965 are KEGG genes, often of other species, which seem to stand in for this genome's matching genes.

1. 3-Oxo-Dodecanoyl-[Acyl-Carrier Protein] Reductase, EC 1.1.1.100, 2.3.1.85, 2.3.1.86
   NADP + D-3-Hydroxydodecanoyl-[acp] <-> NADPH + 3-oxododecanoyl-acp  (cytosol)
   Genes: aos:AXE84_10965 or ahw:NCTC11636_02508 or dwd:DSCW_59070 or pko:PKOR_18575 or fgi:OP10G_3531 or dwd:DSCW_59060 or pbv:AR543_00465

2. 3-oxo-dodecanoyl-[acyl-carrier protein] synthase, EC 2.3.1.179, 2.3.1.180, 2.3.1.41
   Decanoyl-ACP + Malonyl-acyl-carrierprotein- <-> CO2 + 3-oxododecanoyl-acp + ACP  (cytosol)
   Genes: aos:AXE84_10965 or aos:AXE84_10265

3. 3-oxoacyl-[acyl-carrier-protein] synthase, EC 2.3.1.179, 2.3.1.180, 2.3.1.41
   Myristoyl-ACP + Malonyl-acyl-carrierprotein- <-> CO2 + 3-oxohexadecanoyl-acp + ACP  (cytosol)
   Genes: aos:AXE84_10965 or aos:AXE84_10265

4. (3R)-3-Hydroxypalmitoyl-[acyl-carrier-protein]:NADP+ oxidoreductase, EC 1.1.1.100, 2.3.1.85, 2.3.1.86
   R-3-hydroxypalmitoyl-acyl-carrierprotein- + NADP + 2 H+ <-> NADPH + 3-oxohexadecanoyl-acp  (cytosol)
   Genes: aos:AXE84_10965 or ahw:NCTC11636_02508 or dwd:DSCW_59070 or pko:PKOR_18575 or fgi:OP10G_3531 or dwd:DSCW_59060 or pbv:AR543_00465

5. Acetoacetyl-[Acyl-Carrier Protein] Synthase, EC 2.3.1.179, 2.3.1.180, 2.3.1.41
   Acetyl-ACP + Malonyl-acyl-carrierprotein- <-> Acetoacetyl-ACP + CO2 + ACP  (cytosol)
   Genes: aos:AXE84_10965 or aos:AXE84_10265

6. (3R)-3-Hydroxybutanoyl-[acyl-carrier protein]:NADP+ oxidoreductase, EC 1.1.1.100, 2.3.1.85, 2.3.1.86
   (R)-3-Hydroxybutanoyl-[acyl-carrier protein] + NADP <-> NADPH + Acetoacetyl-ACP  (cytosol)
   Genes: aos:AXE84_10965 or ahw:NCTC11636_02508 or dwd:DSCW_59070 or pko:PKOR_18575 or fgi:OP10G_3531 or dwd:DSCW_59060 or pbv:AR543_00465

7. 3-Oxoacyl-[Acyl-Carrier-Protein] Synthase Homolog, EC 2.3.1.-, 2.3.1.179, 2.3.1.41
   hexadecanoyl-acp + H+ + Malonyl-acyl-carrierprotein- <-> 3-Oxostearoyl-[acp] + CO2 + ACP  (cytosol)
   Genes: aos:AXE84_10965 or aos:AXE84_10265

8. Beta-Ketoacyl-Acp Synthetase, EC 2.3.1.179, 2.3.1.180, 2.3.1.41
   Dodecanoyl-ACP + Malonyl-acyl-carrierprotein- <-> CO2 + 3-oxotetradecanoyl-acp + ACP  (cytosol)
   Genes: aos:AXE84_10965 or aos:AXE84_10265

9. 3-Oxo-Meristoyl-[Acyl-Carrier Protein] Reductase, EC 1.1.1.100, 2.3.1.85, 2.3.1.86
   HMA + NADP <-> 3-oxotetradecanoyl-acp + NADPH  (cytosol)
   Genes: aos:AXE84_10965 or ahw:NCTC11636_02508 or dwd:DSCW_59070 or pko:PKOR_18575 or fgi:OP10G_3531 or dwd:DSCW_59060 or pbv:AR543_00465

10. FabD, EC 2.3.1.39, 2.3.1.85, 2.3.1.86
   Malonyl-CoA + H+ + ACP <-> CoA + Malonyl-acyl-carrierprotein-  (cytosol)
   Genes: aos:AXE84_10965

11. 3-oxo-decanoyl-[acyl-carrier protein] synthase, EC 2.3.1.179, 2.3.1.180, 2.3.1.41
   Octanoyl-ACP + Malonyl-acyl-carrierprotein- <-> 3-oxodecanoyl-acp + CO2 + ACP  (cytosol)
   Genes: aos:AXE84_10965 or aos:AXE84_10265

12. (3R)-3-Hydroxydecanoyl-[acyl-carrier-protein]:NADP+ oxidoreductase, EC 1.1.1.100, 2.3.1.85, 2.3.1.86
   (R)-3-Hydroxydecanoyl-[acyl-carrier protein] + NADP <-> NADPH + H+ + 3-oxodecanoyl-acp  (cytosol)
   Genes: aos:AXE84_10965 or ahw:NCTC11636_02508 or dwd:DSCW_59070 or pko:PKOR_18575 or fgi:OP10G_3531 or dwd:DSCW_59060 or pbv:AR543_00465

13. 3-oxoacyl-[acyl-carrier-protein] synthase III, beta-ketoacyl-ACP synthase III / 3-ketoacyl-acyl carrier protein synthase III (KAS III), EC 2.3.1.179, 2.3.1.180, 2.3.1.38
   Acetyl-CoA + ACP <-> CoA + Acetyl-ACP  (cytosol)
   Genes: aos:AXE84_10965

14. 3-oxo-hexanoyl-[acyl-carrier protein] synthase, EC 2.3.1.179, 2.3.1.180, 2.3.1.41
   Butyryl-ACP + Malonyl-acyl-carrierprotein- <-> 3-Oxohexanoyl-[acp] + CO2 + ACP  (cytosol)
   Genes: aos:AXE84_10965 or aos:AXE84_10265

15. 3-Hydroxyhexanoyl-[Acyl-Carrier Protein] Reductase, EC 1.1.1.100, 2.3.1.85, 2.3.1.86
   NADP + D-3-Hydroxyhexanoyl-[acp] <-> NADPH + 3-Oxohexanoyl-[acp]  (cytosol)
   Genes: aos:AXE84_10965 or ahw:NCTC11636_02508 or dwd:DSCW_59070 or pko:PKOR_18575 or fgi:OP10G_3531 or dwd:DSCW_59060 or pbv:AR543_00465

16. 3-oxo-octanoyl-[acyl-carrier protein] synthase, EC 2.3.1.179, 2.3.1.180, 2.3.1.41
   H+ + Hexanoyl-ACP + Malonyl-acyl-carrierprotein- <-> CO2 + 3-oxooctanoyl-acp + ACP  (cytosol)
   Genes: aos:AXE84_10965 or aos:AXE84_10265

17. (3R)-3-Hydroxyoctanoyl-[acyl-carrier-protein]:NADP+ oxidoreductase, EC 1.1.1.100, 2.3.1.85, 2.3.1.86
   (R)-3-Hydroxyoctanoyl-[acyl-carrier protein] + NADP <-> 3-oxooctanoyl-acp + NADPH + H+  (cytosol)
   Genes: aos:AXE84_10965 or ahw:NCTC11636_02508 or dwd:DSCW_59070 or pko:PKOR_18575 or fgi:OP10G_3531 or dwd:DSCW_59060 or pbv:AR543_00465

18. [Acyl-Carrier-Protein] Acetyltransferase
   CoA + H+ + hexadecanoyl-acp <-> Palmitoyl-CoA + ACP  (cytosol)

19. fatty-acyl-ACP hydrolase, EC 3.1.2.-, 3.1.2.14
   H2O + Decanoyl-ACP <-> H+ + Decanoate + ACP  (cytosol)

20. Fatty-Acid Synthase, EC 2.3.1.85, 2.3.1.86, 4.2.1.58
   (R)-3-Hydroxyoctanoyl-[acyl-carrier protein] <-> H2O + (2E)-Octenoyl-[acp]  (cytosol)
   Genes: aos:AXE84_10965

21. Trans Oct-2-Enoyl-[Acp] Reductase, EC 1.3.1.9, 2.3.1.86
   Octanoyl-ACP + NAD <-> NADH + H+ + (2E)-Octenoyl-[acp]  (cytosol)
   Genes: aos:AXE84_10965 or aab:A4R43_12615

22. Enoyl-[Acyl-Carrier-Protein] Reductase (Nadph) (N-C8:0), EC 1.3.1.10, 1.3.1.39, 2.3.1.85
   NADPH + H+ + (2E)-Octenoyl-[acp] <-> NADP + Octanoyl-ACP  (cytosol)
   Genes: aab:A4R43_12615

23. Fatty-Acid Synthase, EC 2.3.1.85, 2.3.1.86, 4.2.1.59
   HMA <-> (2E)-Tetradecenoyl-[acp] + H2O  (cytosol)
   Genes: aos:AXE84_10965

24. C-acyltransferase(decarboxylating, oxoacyl- and enoyl-reducing), EC 1.3.1.9, 2.3.1.86
   NAD + Myristoyl-ACP <-> NADH + 2 H+ + (2E)-Tetradecenoyl-[acp]  (cytosol)
   Genes: aos:AXE84_10965 or aab:A4R43_12615

25. C-acyltransferase(decarboxylating, oxoacyl- and enoyl-reducing and, EC 1.3.1.10, 2.3.1.85
   NADP + Myristoyl-ACP <-> NADPH + 2 H+ + (2E)-Tetradecenoyl-[acp]  (cytosol)
   Genes: aab:A4R43_12615

26. Fatty-Acid Synthase, EC 2.3.1.85, 2.3.1.86, 4.2.1.58
   D-3-Hydroxyhexanoyl-[acp] <-> H2O + (2E)-Hexenoyl-[acp]  (cytosol)
   Genes: aos:AXE84_10965

27. Trans Hex-2-Enoyl-[Acp]-Reductase, EC 1.3.1.9, 2.3.1.86
   Hexanoyl-ACP + NAD <-> (2E)-Hexenoyl-[acp] + NADH + H+  (cytosol)
   Genes: aos:AXE84_10965 or aab:A4R43_12615

28. Enoyl-[Acyl-Carrier-Protein] Reductase (Nadph) (N-C6:0), EC 1.3.1.10, 1.3.1.39, 2.3.1.85
   NADPH + H+ + (2E)-Hexenoyl-[acp] <-> NADP + Hexanoyl-ACP  (cytosol)
   Genes: aab:A4R43_12615

29. Fatty-Acid Synthase, EC 2.3.1.85, 2.3.1.86, 4.2.1.61
   2 H+ + R-3-hydroxypalmitoyl-acyl-carrierprotein- <-> H2O + (2E)-Hexadecenoyl-[acp]  (cytosol)
   Genes: aos:AXE84_10965

30. 2enoyl-acp reductase (c16:0), EC 1.3.1.9, 2.3.1.86
   NAD + hexadecanoyl-acp <-> (2E)-Hexadecenoyl-[acp] + NADH + H+  (cytosol)
   Genes: aos:AXE84_10965 or aab:A4R43_12615

31. Hexadecanoyl-[Acyl-Carrier Protein:Malonyl-Coa, EC 1.3.1.10, 2.3.1.85
   NADPH + H+ + (2E)-Hexadecenoyl-[acp] <-> NADP + hexadecanoyl-acp  (cytosol)
   Genes: aab:A4R43_12615

32. Fatty-Acid Synthase, EC 2.3.1.85, 2.3.1.86, 4.2.1.58
   (R)-3-Hydroxydecanoyl-[acyl-carrier protein] <-> H2O + H+ + (2E)-Decenoyl-[acp]  (cytosol)
   Genes: aos:AXE84_10965

33. 2enoyl-acp reductase (c10:0), EC 1.3.1.9, 2.3.1.86
   Decanoyl-ACP + NAD <-> (2E)-Decenoyl-[acp] + NADH + 2 H+  (cytosol)
   Genes: aos:AXE84_10965 or aab:A4R43_12615

34. Enoyl-[Acyl-Carrier-Protein] Reductase (Nadph) (N-C10:0), EC 1.3.1.10, 2.3.1.85
   NADPH + 2 H+ + (2E)-Decenoyl-[acp] <-> NADP + Decanoyl-ACP  (cytosol)
   Genes: aab:A4R43_12615

35. Crotonoyl-[Acyl-Carrier-Protein] Hydratase, EC 4.2.1.58
   (R)-3-Hydroxybutanoyl-[acyl-carrier protein] <-> H2O + But-2-enoyl-[acyl-carrier protein]  (cytosol)
   Genes: aos:AXE84_10965

36. 2enoyl-acp reductase (c4:0), EC 1.3.1.9, 2.3.1.86
   Butyryl-ACP + NAD <-> But-2-enoyl-[acyl-carrier protein] + NADH + 2 H+  (cytosol)
   Genes: aos:AXE84_10965 or aab:A4R43_12615

37. Enoyl-[Acyl-Carrier-Protein] Reductase (Nadph) (N-C4:0), EC 1.3.1.10
   NADPH + 2 H+ + But-2-enoyl-[acyl-carrier protein] <-> NADP + Butyryl-ACP  (cytosol)
   Genes: aab:A4R43_12615

38. Fatty-Acid Synthase, EC 2.3.1.85, 2.3.1.86, 4.2.1.58
   D-3-Hydroxydodecanoyl-[acp] <-> H2O + (2E)-Dodecenoyl-[acp]  (cytosol)
   Genes: aos:AXE84_10965

39. Trans Dodec-2-Enoyl-[Acp] Reductase, EC 1.3.1.9, 2.3.1.86
   NAD + Dodecanoyl-ACP <-> NADH + 2 H+ + (2E)-Dodecenoyl-[acp]  (cytosol)
   Genes: aos:AXE84_10965 or aab:A4R43_12615

40. Enoyl-[Acyl-Carrier-Protein] Reductase (Nadph) (N-C12:0), EC 1.3.1.10, 1.3.1.39, 2.3.1.85
   NADPH + 2 H+ + (2E)-Dodecenoyl-[acp] <-> NADP + Dodecanoyl-ACP  (cytosol)
   Genes: aab:A4R43_12615

41. Acyl-Coenzyme A Ligase, EC 6.2.1.3
   Palmitate + ATP + CoA -> AMP + Palmitoyl-CoA + PPi + H+  (cytosol)
   Genes: talb:FTW19_13650 or acto:C3V41_00585 or acq:AM609_03780 or actz:CWT12_07845 or actz:CWT12_08355

42. ACCOACr, EC 6.4.1.2
   ATP + Acetyl-CoA + H2CO3 -> ADP + Phosphate + H+ + Malonyl-CoA  (cytosol)
   Genes: avc:NCTC10951_00772 or sno:Snov_1574

Subsystem: Fatty acid biosynthesis